Organism: Cucumis melo
Source: PlantRegMap
Method: promoter scan with the factor's binding motif, no further support

Genes with the motif in their promoter (838):
MELO3C004583, MELO3C012078, MELO3C001951, MELO3C023775, MELO3C021603, MELO3C003291, MELO3C020917, MELO3C000278, MELO3C013931, MELO3C000147, MELO3C012869, MELO3C010924, MELO3C013905, MELO3C019285, MELO3C007409, MELO3C009713, MELO3C012587, MELO3C010897, MELO3C017588, MELO3C008345, MELO3C026763, MELO3C025015, MELO3C016335, MELO3C000496, MELO3C017091,
MELO3C016917, MELO3C001975, MELO3C004556, MELO3C002224, MELO3C026790, MELO3C010936, MELO3C004862, MELO3C014614, MELO3C015936, MELO3C014103, MELO3C020653, MELO3C012154, MELO3C013499, MELO3C010230, MELO3C026326, MELO3C020941, MELO3C003656, MELO3C010088, MELO3C013690, MELO3C013370, MELO3C002182, MELO3C024067, MELO3C004459, MELO3C006666, MELO3C023949,
MELO3C003282, MELO3C023399, MELO3C020025, MELO3C002674, MELO3C023938, MELO3C008945, MELO3C012398, MELO3C000229, MELO3C003726, MELO3C003622, MELO3C006843, MELO3C004700, MELO3C015579, MELO3C006643, MELO3C006206, MELO3C006547, MELO3C003691, MELO3C002607, MELO3C025709, MELO3C015774, MELO3C025856, MELO3C015995, MELO3C016956, MELO3C012256, MELO3C017189,
MELO3C017176, MELO3C024392, MELO3C001299, MELO3C012646, MELO3C018027, MELO3C017314, MELO3C016006, MELO3C027280, MELO3C009691, MELO3C010050, MELO3C011767, MELO3C017014, MELO3C025771, MELO3C001429, MELO3C012251, MELO3C008600, MELO3C016780, MELO3C012461, MELO3C009412, MELO3C021479, MELO3C026428, MELO3C026630, MELO3C014085, MELO3C006344, MELO3C012104,
MELO3C005437, MELO3C011276, MELO3C004610, MELO3C018893, MELO3C007560, MELO3C019854, MELO3C017903, MELO3C020290, MELO3C001199, MELO3C023564, MELO3C001269, MELO3C017840, MELO3C011053, MELO3C011617, MELO3C026732, MELO3C003706, MELO3C023842, MELO3C008550, MELO3C022591, MELO3C019983, MELO3C016490, MELO3C012870, MELO3C012375, MELO3C007585, MELO3C014768,
MELO3C009881, MELO3C008870, MELO3C007552, MELO3C023925, MELO3C023446, MELO3C026789, MELO3C016232, MELO3C017787, MELO3C024943, MELO3C020357, MELO3C025711, MELO3C003482, MELO3C013395, MELO3C024774, MELO3C011923, MELO3C011015, MELO3C023466, MELO3C011702, MELO3C018930, MELO3C024117, MELO3C010314, MELO3C026749, MELO3C008215, MELO3C008095, MELO3C021281,
MELO3C024885, MELO3C025715, MELO3C003019, MELO3C005921, MELO3C023131, MELO3C019890, MELO3C010713, MELO3C006710, MELO3C025259, MELO3C023262, MELO3C011497, MELO3C025773, MELO3C002175, MELO3C016941, MELO3C003869, MELO3C026343, MELO3C021367, MELO3C025845, MELO3C016136, MELO3C003194, MELO3C025272, MELO3C004720, MELO3C006931, MELO3C005517, MELO3C008566,
MELO3C009304, MELO3C007297, MELO3C010401, MELO3C014662, MELO3C023827, MELO3C013976, MELO3C026997, MELO3C007330, MELO3C025547, MELO3C006073, MELO3C018389, MELO3C018395, MELO3C017136, MELO3C011160, MELO3C013303, MELO3C005725, MELO3C010901, MELO3C024996, MELO3C025806, MELO3C016784, MELO3C026228, MELO3C015306, MELO3C015641, MELO3C002346, MELO3C006852,
MELO3C026189, MELO3C015053, MELO3C027144, MELO3C012907, MELO3C020747, MELO3C006249, MELO3C007773, MELO3C004868, MELO3C024128, MELO3C012601, MELO3C021292, MELO3C011084, MELO3C006920, MELO3C007546, MELO3C004515, MELO3C003332, MELO3C009906, MELO3C001786, MELO3C019246, MELO3C020260, MELO3C017483, MELO3C010074, MELO3C026254, MELO3C012526, MELO3C010398,
MELO3C023146, MELO3C009609, MELO3C015535, MELO3C004612, MELO3C006430, MELO3C000692, MELO3C026564, MELO3C027297, MELO3C015196, MELO3C009355, MELO3C009845, MELO3C004195, MELO3C022931, MELO3C005114, MELO3C012788, MELO3C012564, MELO3C007956, MELO3C020753, MELO3C024551, MELO3C010537, MELO3C022650, MELO3C017812, MELO3C009187, MELO3C003075, MELO3C015627,
MELO3C018306, MELO3C011336, MELO3C009219, MELO3C002778, MELO3C015147, MELO3C002552, MELO3C002382, MELO3C007294, MELO3C006388, MELO3C005312, MELO3C020963, MELO3C014015, MELO3C022227, MELO3C004421, MELO3C003968, MELO3C019716, MELO3C020474, MELO3C016408, MELO3C022382, MELO3C008293, MELO3C025165, MELO3C006374, MELO3C011868, MELO3C023075, MELO3C010778,
MELO3C017590, MELO3C016427, MELO3C015230, MELO3C016039, MELO3C020710, MELO3C006139, MELO3C009052, MELO3C018748, MELO3C006715, MELO3C022315, MELO3C018171, MELO3C005782, MELO3C002837, MELO3C005644, MELO3C006196, MELO3C020614, MELO3C011167, MELO3C001710, MELO3C003192, MELO3C009313, MELO3C022538, MELO3C004087, MELO3C006468, MELO3C022422, MELO3C006505,
MELO3C025992, MELO3C006831, MELO3C014430, MELO3C027293, MELO3C003577, MELO3C005947, MELO3C010371, MELO3C025477, MELO3C023256, MELO3C021942, MELO3C002874, MELO3C000472, MELO3C026862, MELO3C012714, MELO3C002716, MELO3C007596, MELO3C008390, MELO3C008214, MELO3C016181, MELO3C005235, MELO3C013440, MELO3C020611, MELO3C018711, MELO3C026885, MELO3C014451,
MELO3C002772, MELO3C017611, MELO3C013244, MELO3C018914, MELO3C023606, MELO3C024937, MELO3C011407, MELO3C012052, MELO3C025466, MELO3C008405, MELO3C022505, MELO3C009640, MELO3C009381, MELO3C005949, MELO3C000765, MELO3C015114, MELO3C010975, MELO3C007627, MELO3C019251, MELO3C019030, MELO3C008033, MELO3C016754, MELO3C023508, MELO3C006105, MELO3C019701,
MELO3C025599, MELO3C024792, MELO3C005914, MELO3C010494, MELO3C011284, MELO3C018675, MELO3C000425, MELO3C017095, MELO3C010478, MELO3C020134, MELO3C017731, MELO3C008991, MELO3C010511, MELO3C025514, MELO3C014043, MELO3C024909, MELO3C021455, MELO3C023112, MELO3C009674, MELO3C003098, MELO3C020219, MELO3C026000, MELO3C024527, MELO3C003479, MELO3C002198,
MELO3C019633, MELO3C020098, MELO3C012012, MELO3C012936, MELO3C006032, MELO3C012763, MELO3C017749, MELO3C020326, MELO3C008275, MELO3C000169, MELO3C027188, MELO3C012015, MELO3C008365, MELO3C006704, MELO3C014955, MELO3C002320, MELO3C019019, MELO3C014401, MELO3C006544, MELO3C016973, MELO3C017529, MELO3C010118, MELO3C004553, MELO3C010937, MELO3C023342,
MELO3C024437, MELO3C008010, MELO3C008443, MELO3C025983, MELO3C026931, MELO3C012171, MELO3C020121, MELO3C010420, MELO3C020386, MELO3C022113, MELO3C021995, MELO3C015454, MELO3C014383, MELO3C008669, MELO3C005110, MELO3C023351, MELO3C017276, MELO3C003230, MELO3C014998, MELO3C022347, MELO3C026741, MELO3C009318, MELO3C023058, MELO3C011365, MELO3C025206,
MELO3C011926, MELO3C024999, MELO3C004075, MELO3C000280, MELO3C019123, MELO3C011044, MELO3C000284, MELO3C016741, MELO3C015924, MELO3C021090, MELO3C027239, MELO3C004603, MELO3C024991, MELO3C006934, MELO3C013885, MELO3C020832, MELO3C016473, MELO3C017862, MELO3C014528, MELO3C023245, MELO3C021952, MELO3C023804, MELO3C011716, MELO3C016626, MELO3C016767,
MELO3C009550, MELO3C009976, MELO3C013865, MELO3C003517, MELO3C015326, MELO3C014249, MELO3C004539, MELO3C017500, MELO3C002334, MELO3C022689, MELO3C016550, MELO3C018361, MELO3C008756, MELO3C024342, MELO3C004620, MELO3C005757, MELO3C012510, MELO3C022633, MELO3C018289, MELO3C014536, MELO3C025164, MELO3C026709, MELO3C016998, MELO3C015133, MELO3C016922,
MELO3C011021, MELO3C016475, MELO3C012189, MELO3C023244, MELO3C012001, MELO3C015532, MELO3C001993, MELO3C005205, MELO3C027171, MELO3C012628, MELO3C010070, MELO3C013535, MELO3C005290, MELO3C025537, MELO3C004194, MELO3C024820, MELO3C015228, MELO3C007195, MELO3C012101, MELO3C008318, MELO3C019377, MELO3C011995, MELO3C020175, MELO3C006180, MELO3C002183,
MELO3C021486, MELO3C002376, MELO3C008299, MELO3C023717, MELO3C018005, MELO3C003027, MELO3C018688, MELO3C012816, MELO3C016693, MELO3C025892, MELO3C014821, MELO3C019909, MELO3C003359, MELO3C010911, MELO3C015518, MELO3C019055, MELO3C015790, MELO3C014271, MELO3C018811, MELO3C025208, MELO3C001869, MELO3C023465, MELO3C006499, MELO3C004657, MELO3C008481,
MELO3C007673, MELO3C014127, MELO3C012314, MELO3C006490, MELO3C014209, MELO3C008082, MELO3C016646, MELO3C012136, MELO3C007527, MELO3C026049, MELO3C016004, MELO3C001041, MELO3C010102, MELO3C005990, MELO3C014888, MELO3C003492, MELO3C018482, MELO3C016920, MELO3C025484, MELO3C006089, MELO3C017722, MELO3C023769, MELO3C019346, MELO3C022765, MELO3C008130,
MELO3C012238, MELO3C025313, MELO3C024346, MELO3C027185, MELO3C006054, MELO3C013654, MELO3C007768, MELO3C003819, MELO3C015878, MELO3C003965, MELO3C002541, MELO3C026238, MELO3C022372, MELO3C018291, MELO3C020153, MELO3C002111, MELO3C022064, MELO3C006993, MELO3C012245, MELO3C014676, MELO3C014509, MELO3C019963, MELO3C009960, MELO3C023884, MELO3C004761,
MELO3C025710, MELO3C018454, MELO3C004866, MELO3C023241, MELO3C024327, MELO3C011987, MELO3C017195, MELO3C015111, MELO3C003895, MELO3C012292, MELO3C009524, MELO3C006077, MELO3C001194, MELO3C019600, MELO3C026200, MELO3C019290, MELO3C000510, MELO3C012847, MELO3C023394, MELO3C012493, MELO3C004701, MELO3C003956, MELO3C005241, MELO3C016915, MELO3C007046,
MELO3C014361, MELO3C013429, MELO3C011489, MELO3C015939, MELO3C000960, MELO3C001670, MELO3C007256, MELO3C024284, MELO3C008346, MELO3C009141, MELO3C016385, MELO3C017938, MELO3C002654, MELO3C018554, MELO3C022849, MELO3C009249, MELO3C008684, MELO3C016891, MELO3C024645, MELO3C001422, MELO3C003795, MELO3C015041, MELO3C007271, MELO3C015509, MELO3C022076,
MELO3C024661, MELO3C020042, MELO3C010625, MELO3C025280, MELO3C021923, MELO3C022824, MELO3C025986, MELO3C023889, MELO3C014316, MELO3C003327, MELO3C019617, MELO3C007652, MELO3C013163, MELO3C024362, MELO3C000221, MELO3C018969, MELO3C023828, MELO3C016428, MELO3C012284, MELO3C014341, MELO3C003879, MELO3C012797, MELO3C007802, MELO3C012719, MELO3C026194,
MELO3C004856, MELO3C023979, MELO3C007886, MELO3C025264, MELO3C026241, MELO3C005097, MELO3C021632, MELO3C004214, MELO3C009230, MELO3C021983, MELO3C025723, MELO3C012457, MELO3C001860, MELO3C004834, MELO3C022592, MELO3C007427, MELO3C018902, MELO3C005581, MELO3C003688, MELO3C007146, MELO3C017569, MELO3C021447, MELO3C011087, MELO3C016845, MELO3C010252,
MELO3C020773, MELO3C015884, MELO3C015868, MELO3C007018, MELO3C001182, MELO3C007013, MELO3C008785, MELO3C018670, MELO3C009299, MELO3C001388, MELO3C010404, MELO3C022327, MELO3C012357, MELO3C006890, MELO3C023540, MELO3C012220, MELO3C016045, MELO3C014489, MELO3C025649, MELO3C013042, MELO3C020918, MELO3C026702, MELO3C017178, MELO3C001509, MELO3C014330,
MELO3C010664, MELO3C003644, MELO3C014145, MELO3C019731, MELO3C021173, MELO3C006059, MELO3C005608, MELO3C024341, MELO3C014734, MELO3C009303, MELO3C006984, MELO3C022654, MELO3C021760, MELO3C006566, MELO3C015408, MELO3C004837, MELO3C014282, MELO3C018560, MELO3C006806, MELO3C008194, MELO3C006941, MELO3C011659, MELO3C009361, MELO3C003603, MELO3C025201,
MELO3C015207, MELO3C026510, MELO3C013632, MELO3C018729, MELO3C004798, MELO3C018793, MELO3C003150, MELO3C026840, MELO3C016813, MELO3C017312, MELO3C026460, MELO3C007735, MELO3C026192, MELO3C019365, MELO3C006075, MELO3C022172, MELO3C020503, MELO3C015757, MELO3C019466, MELO3C013453, MELO3C019567, MELO3C022273, MELO3C009028, MELO3C009055, MELO3C023333,
MELO3C015547, MELO3C003613, MELO3C010839, MELO3C002910, MELO3C016843, MELO3C022302, MELO3C004486, MELO3C023490, MELO3C016887, MELO3C012044, MELO3C007261, MELO3C013983, MELO3C005008, MELO3C003220, MELO3C024099, MELO3C012906, MELO3C014766, MELO3C004824, MELO3C014575, MELO3C009631, MELO3C003053, MELO3C006607, MELO3C021380, MELO3C012810, MELO3C023765,
MELO3C014315, MELO3C005462, MELO3C010501, MELO3C019889, MELO3C018320, MELO3C012665, MELO3C022504, MELO3C009000, MELO3C006726, MELO3C006769, MELO3C014049, MELO3C020978, MELO3C025358, MELO3C017425, MELO3C010189, MELO3C003344, MELO3C016618, MELO3C026915, MELO3C003689, MELO3C014802, MELO3C012073, MELO3C018335, MELO3C002997, MELO3C010177, MELO3C017417,
MELO3C005588, MELO3C026545, MELO3C025722, MELO3C005828, MELO3C024130, MELO3C017402, MELO3C010307, MELO3C011563, MELO3C022019, MELO3C025612, MELO3C024550, MELO3C016542, MELO3C013693, MELO3C019506, MELO3C011902, MELO3C009418, MELO3C016861, MELO3C023453, MELO3C016386, MELO3C013458, MELO3C010531, MELO3C014009, MELO3C003653, MELO3C014603, MELO3C007805,
MELO3C017571, MELO3C019497, MELO3C005109, MELO3C017920, MELO3C014952, MELO3C015449, MELO3C013384, MELO3C007161, MELO3C001037, MELO3C016012, MELO3C006415, MELO3C016442, MELO3C008058

Regulon: MELO3C015377 targets
